Pathway: RNA degradation - Veillonella orientalis
KEGG pathway vor03018
Organism: Veillonella orientalis (Prokaryotes > Bacteria > other Bacillota > Veillonella)
Derived from the reference map by orthology, which does not show that the pathway is active here.
Class: Genetic Information Processing > Folding, sorting and degradation

Genes
  eno (VEIS_08390): (GenBank) enolase [K01689; EC 4.2.1.11]
  pnp (VEIS_05210): (GenBank) polyribonucleotide nucleotidyltransferase [K00962; EC 2.7.7.8]
  rnr (VEIS_07560): (GenBank) ribonuclease R [K12573; EC 3.1.13.1]
  deaD (VEIS_11930): (GenBank) RNA helicase [K05592; EC 5.6.2.7]
  cshA (VEIS_13580): (GenBank) DEAD-box ATP-dependent RNA helicase CshA [K05592; EC 5.6.2.7]
  VEIS_13700: DNA helicase RecQ [K03654; EC 5.6.2.4]
  VEIS_09540: ribonuclease Y [K18682; EC 3.1.-.-]
  VEIS_03150: MBL fold hydrolase [K12574; EC 3.1.-.-]
  VEIS_17260: ribonuclease J [K12574; EC 3.1.-.-]
  pfkA (VEIS_08250): (GenBank) ATP-dependent 6-phosphofructokinase [K00850; EC 2.7.1.11]
  dnaK (VEIS_06300): (GenBank) chaperone protein DnaK [K04043]
  groL (VEIS_07820): (GenBank) 60 kDa chaperonin [K04077; EC 5.6.1.7]
  VEIS_12030: RNA degradosome polyphosphate kinase [K00937; EC 2.7.4.1]
